Pentose-phosphate pathway in Aspergillus oryzae
Subsystem of pAo_RIB40 (panAsp-GEM), a genome-scale metabolic model of Aspergillus oryzae. It holds 15 reactions and 20 genes.

1. Glucose-6-phosphate 1-dehydrogenase, EC 1.1.1.49
   alpha-D-glucose 6-phosphate + NADP(+) => 6-O-phosphono-D-glucono-1,5-lactone + NADPH  (cytoplasm)
   Genes: cluster_2150

2. 6-phosphogluconolactonase, EC 3.1.1.31
   6-O-phosphono-D-glucono-1,5-lactone + H2O => 6-phospho-D-gluconate  (cytoplasm)
   Genes: cluster_3190

3. Phosphogluconate dehydrogenase (decarboxylating), EC 1.1.1.44
   6-phospho-D-gluconate + NADP(+) => CO2 + NADPH + D-ribulose 5-phosphate  (cytoplasm)
   Genes: cluster_3317 or cluster_4189

4. Ribulose-phosphate 3-epimerase, EC 5.1.3.1
   D-ribulose 5-phosphate <=> D-xylulose 5-phosphate  (cytoplasm)
   Genes: cluster_13220

5. Transketolase, EC 2.2.1.1
   D-ribose 5-phosphate + D-xylulose 5-phosphate <=> sedoheptulose 7-phosphate + D-glyceraldehyde 3-phosphate  (cytoplasm)
   Genes: cluster_1156 or cluster_4765 or cluster_692

6. Transketolase, EC 2.2.1.1
   D-erythrose 4-phosphate + D-xylulose 5-phosphate <=> beta-D-fructofuranose 6-phosphate + D-glyceraldehyde 3-phosphate  (cytoplasm)
   Genes: cluster_1156 or cluster_4765 or cluster_692

7. Transaldolase, EC 2.2.1.2
   sedoheptulose 7-phosphate + D-glyceraldehyde 3-phosphate <=> D-erythrose 4-phosphate + beta-D-fructofuranose 6-phosphate  (cytoplasm)
   Genes: cluster_80

8. Fructose-6-phosphate phosphoketolase, EC 4.1.2.22
   beta-D-fructofuranose 6-phosphate + phosphate => acetyl phosphate + D-erythrose 4-phosphate + H2O  (cytoplasm)
   Genes: cluster_325 or cluster_3511

9. Xylulose-5-phosphate phosphoketolase, EC 4.1.2.9
   phosphate + D-xylulose 5-phosphate <=> acetyl phosphate + H2O + D-glyceraldehyde 3-phosphate  (cytoplasm)
   Genes: cluster_325

10. Deoxyribose-phosphate aldolase, EC 4.1.2.4
   2-deoxy-D-ribose 5-phosphate <=> acetaldehyde + D-glyceraldehyde 3-phosphate  (cytoplasm)
   Genes: cluster_12615 or cluster_3113

11. Ribose 5-phosphate isomerase, EC 5.3.1.6
   D-ribulose 5-phosphate <=> D-ribose 5-phosphate  (cytoplasm)
   Genes: cluster_14207

12. Phosphoglucomutase, EC 5.4.2.2
   D-ribose 5-phosphate <=> D-ribose 1-phosphate  (cytoplasm)
   Genes: cluster_1939 or cluster_3921 or cluster_4723

13. Phosphopentomutase, EC 5.4.2.7
   2-deoxyribose 1-phosphate => 2-deoxy-D-ribose 5-phosphate  (cytoplasm)

14. Ribokinase, EC 2.7.1.15
   ATP + D-ribose => ADP + D-ribose 5-phosphate  (cytoplasm)
   Genes: cluster_11220 or cluster_12116

15. Gluconokinase, EC 2.7.1.12
   ATP + D-gluconate => ADP + 6-phospho-D-gluconate  (cytoplasm)
   Genes: cluster_11362

Genes: cluster_2150, cluster_3190, cluster_3317, cluster_4189, cluster_13220, cluster_14207, cluster_1156, cluster_4765, cluster_692, cluster_80, cluster_325, cluster_12615, cluster_3113, cluster_11220, cluster_12116, cluster_11362, cluster_1939, cluster_3921, cluster_4723, cluster_3511